L-homocysteine biosynthesis in Caenorhabditis briggsae

Class: Amino-acid biosynthesis. Proteins placed by automatic annotation (unreviewed entries).

Sub-pathway: L-homocysteine from S-adenosyl-L-homocysteine
Step 1 of 1: adenosylhomocysteinase (EC 3.13.2.1). Genes: ahcy-1 (CBG12756, A8XGI1)
  S-adenosyl-L-homocysteine + H2O = L-homocysteine + adenosine [RHEA:21708]
